GMP biosynthesis in Nitrosovibrio tenuis

Class: Purine metabolism. Proteins placed by automatic annotation (unreviewed entries).

Sub-pathway: GMP from XMP (L-Gln route)
Step 1 of 1: GMP synthase (glutamine-hydrolyzing) (EC 6.3.5.2). Genes: guaA (SAMN05216387_10267, A0A1H7I5L6)
  XMP + L-glutamine + ATP + H2O = GMP + L-glutamate + AMP + diphosphate + 2 H(+) [RHEA:11680]
